Organism: Nocardioides marinus. Proteins placed by automatic annotation (unreviewed entries).

Sub-pathway: sulfite from sulfate
Step 2 of 3: adenylyl-sulfate kinase (EC 2.7.1.25). Genes: cysC (BKA05_003030, A0A7Z0C342)
  adenosine 5'-phosphosulfate + ATP = 3'-phosphoadenylyl sulfate + ADP + H(+) [RHEA:24152]

Pathway: hydrogen sulfide biosynthesis (sulfur metabolism) in Nocardioides marinus.
